# Peaxi162Scf00003g00523 targets

Organism: Petunia axillaris
Source: PlantRegMap
Method: promoter scan with the factor's binding motif, no further support

Genes with the motif in their promoter (188):
Peaxi162Scf00431t00032, Peaxi162Scf00942g00312, Peaxi162Scf00673g00126, Peaxi162Scf00197g00034, Peaxi162Scf00153g00093, Peaxi162Scf01070g00025, Peaxi162Scf00307g00133, Peaxi162Scf00059g00111, Peaxi162Scf00020g02136, Peaxi162Scf00102g01243, Peaxi162Scf00280g00811, Peaxi162Scf01064g00230, Peaxi162Scf02676g00004, Peaxi162Scf00612g00015, Peaxi162Scf00104g01210, Peaxi162Scf00530g00063, Peaxi162Scf00146g01316, Peaxi162Scf00642g00013, Peaxi162Scf00620g00121, Peaxi162Scf01385g00030, Peaxi162Scf00541g00523, Peaxi162Scf00167g00082, Peaxi162Scf00610g00340, Peaxi162Scf00207g00728, Peaxi162Scf00110g00721,
Peaxi162Scf00285g00931, Peaxi162Scf00005g05112, Peaxi162Scf01445g00127, Peaxi162Scf00004t00232, Peaxi162Scf00553g00617, Peaxi162Scf00045g01943, Peaxi162Scf00010g00920, Peaxi162Scf00818g00323, Peaxi162Scf00069g01330, Peaxi162Scf00102g00717, Peaxi162Scf00351g00108, Peaxi162Scf00373g00053, Peaxi162Scf00152g01020, Peaxi162Scf00434g00727, Peaxi162Scf00065g01213, Peaxi162Scf00689g00027, Peaxi162Scf00299g00543, Peaxi162Scf01985g00001, Peaxi162Scf00357g00414, Peaxi162Scf00481g00324, Peaxi162Scf00270g01010, Peaxi162Scf00507g00009, Peaxi162Scf00041g00054, Peaxi162Scf00737g00043, Peaxi162Scf00725g00524,
Peaxi162Scf00146g01326, Peaxi162Scf00213g00617, Peaxi162Scf00232g00021, Peaxi162Scf00658g00843, Peaxi162Scf00099g00127, Peaxi162Scf00077g00138, Peaxi162Scf00399g00922, Peaxi162Scf01187g00008, Peaxi162Scf00150g00810, Peaxi162Scf00165g00015, Peaxi162Scf00081g00148, Peaxi162Scf00012g02522, Peaxi162Scf01302g00031, Peaxi162Scf00052g02119, Peaxi162Scf00178g01410, Peaxi162Scf00346g00043, Peaxi162Scf00088g00125, Peaxi162Scf00604g00026, Peaxi162Scf00286g00532, Peaxi162Scf00016g02023, Peaxi162Scf00354g00225, Peaxi162Scf00554g00057, Peaxi162Scf01107g00010, Peaxi162Scf00207g01030, Peaxi162Scf00091g00169,
Peaxi162Scf00101g00114, Peaxi162Scf00692g00013, Peaxi162Scf00168g00922, Peaxi162Scf00557g00071, Peaxi162Scf00715g00051, Peaxi162Scf00803g00219, Peaxi162Scf00583g00032, Peaxi162Scf00836g00322, Peaxi162Scf00092g01022, Peaxi162Scf00258g00519, Peaxi162Scf00359g10124, Peaxi162Scf00223g00111, Peaxi162Scf00450g00420, Peaxi162Scf01021g00124, Peaxi162Scf01110g00110, Peaxi162Scf00071g00172, Peaxi162Scf00890g00020, Peaxi162Scf00364g00025, Peaxi162Scf00798g00318, Peaxi162Scf00033g00121, Peaxi162Scf00207g01530, Peaxi162Scf00140g01011, Peaxi162Scf01586g00004, Peaxi162Scf00099g00126, Peaxi162Scf00003g03239,
Peaxi162Scf00158g00071, Peaxi162Scf00324g00520, Peaxi162Scf00766g00213, Peaxi162Scf01159g00002, Peaxi162Scf00227g00812, Peaxi162Scf00220g00008, Peaxi162Scf00468g00007, Peaxi162Scf00825g00123, Peaxi162Scf00959g00414, Peaxi162Scf00235g00003, Peaxi162Scf00149g00039, Peaxi162Scf00026g00225, Peaxi162Scf00071g00035, Peaxi162Scf00235g00424, Peaxi162Scf00801g00731, Peaxi162Scf00145g01214, Peaxi162Scf00124g00168, Peaxi162Scf01415g00032, Peaxi162Scf00016g00251, Peaxi162Scf00067g02424, Peaxi162Scf00636g00031, Peaxi162Scf00178g00161, Peaxi162Scf00411g00711, Peaxi162Scf00475g00517, Peaxi162Scf00362g00038,
Peaxi162Scf00232g00076, Peaxi162Scf01563g00005, Peaxi162Scf35491g00001, Peaxi162Scf00032g01511, Peaxi162Scf00174g01413, Peaxi162Scf00620g00544, Peaxi162Scf00002g02821, Peaxi162Scf00128g00052, Peaxi162Scf00354g00315, Peaxi162Scf00282g00418, Peaxi162Scf00345g00041, Peaxi162Scf00011g00293, Peaxi162Scf00024g02012, Peaxi162Scf00280g00051, Peaxi162Scf00112g00124, Peaxi162Scf00544g00920, Peaxi162Scf00372g00513, Peaxi162Scf00650g00345, Peaxi162Scf00175t00011, Peaxi162Scf00166g00647, Peaxi162Scf00102g00086, Peaxi162Scf00394g00020, Peaxi162Scf00021g01614, Peaxi162Scf00337g00011, Peaxi162Scf00595g00423,
Peaxi162Scf00201t00031, Peaxi162Scf00763g00036, Peaxi162Scf00048g00207, Peaxi162Scf00183g00045, Peaxi162Scf00263g00104, Peaxi162Scf00752g00069, Peaxi162Scf00125g00002, Peaxi162Scf00717g00001, Peaxi162Scf01195g00121, Peaxi162Scf00309g00338, Peaxi162Scf00767g00033, Peaxi162Scf00045g00731, Peaxi162Scf01070g00222, Peaxi162Scf00046g00171, Peaxi162Scf00740g00562, Peaxi162Scf00207g01232, Peaxi162Scf00146g01119, Peaxi162Scf00490g00710, Peaxi162Scf00173g00018, Peaxi162Scf00028g02010, Peaxi162Scf00505g00032, Peaxi162Scf00083t00171, Peaxi162Scf00296g00116, Peaxi162Scf03180g00001, Peaxi162Scf00877g00126,
Peaxi162Scf00549g00315, Peaxi162Scf00634g00413, Peaxi162Scf00012g00231, Peaxi162Scf00117g01132, Peaxi162Scf00064g00010, Peaxi162Scf00004g00010, Peaxi162Scf00451g00332, Peaxi162Scf00129g00435, Peaxi162Scf01052g00213, Peaxi162Scf00222g00234, Peaxi162Scf00592g00441, Peaxi162Scf00687g00048, Peaxi162Scf00009g01011
